A KEGG organism pathway
Organism: Dermacoccus nishinomiyaensis (Prokaryotes > Bacteria > Actinomycetota > Dermacoccus)
Projected from a reference pathway through KEGG orthologs, so not all of it need apply to this organism.

## Reaction sequence 1
(1) L-Aspartate => 4-Phospho-L-aspartate. ATP + L-Aspartate <=> ADP + 4-Phospho-L-aspartate (R00480, EC 2.7.2.4). Catalysed by aspartate kinase: HX89_13050.
(2) 4-Phospho-L-aspartate => L-Aspartate 4-semialdehyde. L-Aspartate 4-semialdehyde + Orthophosphate + NADP+ <=> 4-Phospho-L-aspartate + NADPH + H+ (R02291, EC 1.2.1.11). Catalysed by aspartate-semialdehyde dehydrogenase: HX89_13040, HX89_13045.
(3) L-Aspartate 4-semialdehyde => (2S,4S)-4-Hydroxy-2,3,4,5-tetrahydrodipicolinate. L-Aspartate 4-semialdehyde + Pyruvate <=> (2S,4S)-4-Hydroxy-2,3,4,5-tetrahydrodipicolinate + H2O (R10147, EC 4.3.3.7). Catalysed by 4-hydroxy-tetrahydrodipicolinate synthase: HX89_05615.
(4) (2S,4S)-4-Hydroxy-2,3,4,5-tetrahydrodipicolinate => 2,3,4,5-Tetrahydrodipicolinate. 2,3,4,5-Tetrahydrodipicolinate + NAD+ + H2O <=> (2S,4S)-4-Hydroxy-2,3,4,5-tetrahydrodipicolinate + NADH + H+ (R04198, EC 1.17.1.8). Catalysed by 4-hydroxy-tetrahydrodipicolinate reductase: HX89_05545. Alternatively: 2,3,4,5-Tetrahydrodipicolinate + NADP+ + H2O <=> (2S,4S)-4-Hydroxy-2,3,4,5-tetrahydrodipicolinate + NADPH + H+ (R04199, EC 1.17.1.8). Catalysed by 4-hydroxy-tetrahydrodipicolinate reductase: HX89_05545.
(5) 2,3,4,5-Tetrahydrodipicolinate => N-Succinyl-2-L-amino-6-oxoheptanedioate. Succinyl-CoA + 2,3,4,5-Tetrahydrodipicolinate + H2O <=> CoA + N-Succinyl-2-L-amino-6-oxoheptanedioate (R04365, EC 2.3.1.117). Catalysed by 2,3,4,5-tetrahydropyridine-2,6-dicarboxylate N-succinyltransferase: HX89_04350.
(6) N-Succinyl-2-L-amino-6-oxoheptanedioate <=> N-Succinyl-LL-2,6-diaminoheptanedioate. N-Succinyl-LL-2,6-diaminoheptanedioate + 2-Oxoglutarate <=> N-Succinyl-2-L-amino-6-oxoheptanedioate + L-Glutamate (R04475, EC 2.6.1.17). Catalysed by acetylornithine/N-succinyldiaminopimelate aminotransferase: argD (HX89_08600); N-succinyldiaminopimelate aminotransferase: HX89_09600.
(7) N-Succinyl-LL-2,6-diaminoheptanedioate => LL-2,6-Diaminoheptanedioate. N-Succinyl-LL-2,6-diaminoheptanedioate + H2O <=> Succinate + LL-2,6-Diaminoheptanedioate (R02734, EC 3.5.1.18). Catalysed by succinyl-diaminopimelate desuccinylase: HX89_04355.
(8) LL-2,6-Diaminoheptanedioate <=> meso-2,6-Diaminoheptanedioate (R02735, EC 5.1.1.7). Catalysed by diaminopimelate epimerase: HX89_05730.
(9) meso-2,6-Diaminoheptanedioate => L-Lysine. meso-2,6-Diaminoheptanedioate <=> L-Lysine + CO2 (R00451, EC 4.1.1.20). Catalysed by diaminopimelate decarboxylase: HX89_04750.

## Further reactions
* meso-2,6-Diaminoheptanedioate => UDP-N-acetylmuramoyl-L-alanyl-gamma-D-glutamyl-meso-2,6-diaminopimelate. ATP + UDP-N-acetylmuramoyl-L-alanyl-D-glutamate + meso-2,6-Diaminoheptanedioate <=> ADP + Orthophosphate + UDP-N-acetylmuramoyl-L-alanyl-gamma-D-glutamyl-meso-2,6-diaminopimelate (R02788, EC 6.3.2.13). Catalysed by UDP-N-acetylmuramoyl-L-alanyl-D-glutamate--2,6-diaminopimelate ligase: HX89_01685.
* UDP-N-acetylmuramoyl-L-alanyl-gamma-D-glutamyl-meso-2,6-diaminopimelate => UDP-N-acetylmuramoyl-L-alanyl-D-glutamyl-6-carboxy-L-lysyl-D-alanyl-D-alanine. ATP + UDP-N-acetylmuramoyl-L-alanyl-gamma-D-glutamyl-meso-2,6-diaminopimelate + D-Alanyl-D-alanine <=> ADP + Orthophosphate + UDP-N-acetylmuramoyl-L-alanyl-D-glutamyl-6-carboxy-L-lysyl-D-alanyl-D-alanine (R04617, EC 6.3.2.10). Catalysed by UDP-N-acetylmuramoyl-tripeptide--D-alanyl-D-alanine ligase: HX89_05910.
* L-Homoserine <=> L-Aspartate 4-semialdehyde. L-Homoserine + NAD+ <=> L-Aspartate 4-semialdehyde + NADH + H+ (R01773, EC 1.1.1.3). Catalysed by homoserine dehydrogenase: HX89_04755.
* L-Homoserine <=> L-Aspartate 4-semialdehyde. L-Homoserine + NADP+ <=> L-Aspartate 4-semialdehyde + NADPH + H+ (R01775, EC 1.1.1.3). Catalysed by homoserine dehydrogenase: HX89_04755.

This pathway is Lysine biosynthesis - Dermacoccus nishinomiyaensis.
KEGG pathway dni00300
Class: Metabolism > Amino acid metabolism

## Modules complete in this genome
* Lysine biosynthesis, succinyl-DAP pathway, aspartate => lysine (M00016)
